AMP biosynthesis via salvage pathway in Kockovaella imperatae

Class: Purine metabolism. Proteins placed by automatic annotation (unreviewed entries).

Sub-pathway: AMP from adenine
Step 1 of 1: adenine phosphoribosyltransferase (EC 2.4.2.7). Genes: BD324DRAFT_639672 (A0A1Y1U673)
  AMP + diphosphate = 5-phospho-alpha-D-ribose 1-diphosphate + adenine [RHEA:16609]

Sub-pathway: AMP from adenosine
Step 1 of 1: adenosine kinase (EC 2.7.1.20). Genes: BD324DRAFT_630420 (A0A1Y1UDP0)
  adenosine + ATP = AMP + ADP + H(+) [RHEA:20824]
